Organism: Rattus norvegicus (translated from human by orthology)

Regulation collected from pathway and interaction resources:
Prkca inhibits [this gene product] [HPRD, NetworKIN, PhosphoPoint, PhosphoSite, SIGNOR, iPTMnet, phosphoELM; PMID 9341188, 17570479, 934118, 11313922]
Prmt8 acts on [this gene product] [HINT, dbPTM; PMID 18320585, 33961781, 11278906]
A0A8I6A3U2 inhibits [this gene product] [HPRD, Lit-BM-17, SPIKE, Wang; PMID 10827180, 16713569]
Btk acts on [this gene product] [HPRD, PhosphoPoint, SPIKE; PMID 9201297, 16713569]
Eif2ak4 (eIF-2-alpha kinase GCN2) acts on [this gene product] [PhosphoPoint, SPIKE; PMID 16189514, 17145710]
Mapk11 acts on [this gene product] [PhosphoSite, SIGNOR, iPTMnet; PMID 19076070, 33293370]
Matk acts on [this gene product] [HPRD, PhosphoPoint, SPIKE; PMID 16189514, 16713569]
Ptk2b (Protein-tyrosine kinase 2-beta) acts on [this gene product] [HPRD, PhosphoPoint, SPIKE; PMID 10322114, 16713569]
Sf1 inhibits [this gene product] [HPRD, Lit-BM-17, SIGNOR, SPIKE; PMID 9660765, 16713569]
Snrpc inhibits [this gene product] [HPRD, Lit-BM-17, SPIKE, Wang; PMID 10827180, 16713569]
Taf1 acts on [this gene product] [HPRD, PhosphoPoint, SPIKE; PMID 9488465, 16713569]
A6JJR8 acts on [this gene product] [PhosphoSite, SIGNOR, iPTMnet; PMID 19076070]
Atr acts on [this gene product] [PhosphoSite, SPIKE, iPTMnet; PMID 17478428]
Mapk1 acts on [this gene product] [PhosphoSite, SIGNOR, iPTMnet; PMID 19076070]
Mapk3 (Mitogen-activated protein kinase 3) acts on [this gene product] [PhosphoSite, SIGNOR, iPTMnet; PMID 19076070]
Prkcb (Protein kinase C beta type) inhibits [this gene product] [HPRD, PhosphoSite, SIGNOR, iPTMnet, phosphoELM; PMID 9341188]
Signalling regulators without a cited paper, each acts on [this gene product]: A6J4J4, Mapk8, Src [PhosphoSite, iPTMnet]; Prkcd, Prkce, Prkcg [HPRD, PhosphoSite, phosphoELM]
Foxp3 regulates transcription of [this gene product] [HTRIdb; PMID 20554955]
Binding partners, no direction known: A0A096MKI6 [HPRD, SPIKE; PMID 16713569]; A0A0G2K0E4 [HPRD, IntAct, SPIKE; PMID 16189514, 25416956, 16713569]; A0A0G2K250 [HPRD, SPIKE; PMID 16189514, 16713569]; A0A0G2K8H8 [HPRD, Lit-BM-17, SPIKE; PMID 12432261, 16713569]; A0A0G2K9I8 [HINT, Lit-BM-17; PMID 16879614, 18320585, 23455924]; A0A8I6A2Z2 [HPRD, SPIKE; PMID 16189514, 16713569]; A0A8I6ADU8 [HPRD, SPIKE; PMID 16189514, 17145710]; A0A8I6AG82 [HPRD, SPIKE; PMID 16189514, 17145710]; A6HKK7 [HPRD, SPIKE; PMID 16189514, 16713569]; A6JM14 [HPRD, SPIKE; PMID 16189514, 16713569]; A6K9W6 [HPRD, SPIKE; PMID 16189514, 16713569]; A6KE44 [HPRD, IntAct, SPIKE; PMID 16189514, 21988832, 25416956, 16713569]; A6KEH5 [HPRD, SPIKE; PMID 16189514, 16713569]; A6KQG6 [HPRD, SPIKE; PMID 16189514, 16713569]; A6KT69 [HPRD, InnateDB, SPIKE; PMID 16189514, 16713569]; Actl6a [HPRD, SPIKE; PMID 16189514, 16713569]; Agt [HPRD, SPIKE; PMID 16189514, 16713569]; Atn1 [HPRD, Lit-BM-17, SPIKE; PMID 16713569, 24999758]; Atp1b3 [HPRD, SPIKE; PMID 16189514, 16713569]; Atpaf2 [HINT, IntAct; PMID 25910212, 25416956, 31515488]; Atxn3 [HPRD, IntAct, SPIKE; PMID 16713569, 32814053]; Bad [HPRD, SPIKE; PMID 16189514, 16713569]; Bard1 [HPRD, Lit-BM-17, SPIKE; PMID 12183411, 16713569]; Bnip3l [HPRD, SPIKE; PMID 16189514, 16713569]; C1h11orf16 [HPRD, SPIKE; PMID 16189514, 16713569]; Ccdc91 [HPRD, SPIKE; PMID 16189514, 17145710]; Cfdp1 [HPRD, SPIKE; PMID 16189514, 16713569]; Cnst [HPRD, SPIKE; PMID 16189514, 17145710]; Cpsf6 [HPRD, SPIKE; PMID 16189514, 16713569]; Cpsf7 [HPRD, SPIKE; PMID 16189514, 16713569]
Binding partners, no direction known: Crebbp [BioGRID, HINT, HPRD, SPIKE; PMID 12459554, 32238831, 16713569]; Cuedc2 [HPRD, SPIKE; PMID 16189514, 16713569]; Cxadr [HPRD, SPIKE; PMID 16189514, 16713569]; D3ZK34 [HPRD, SPIKE; PMID 16189514, 16713569]; D3ZX87 [HPRD, SPIKE; PMID 16189514, 16713569]; Dffa [HPRD, SPIKE; PMID 16189514, 16713569]; Dmrtb1 [HPRD, SPIKE; PMID 16189514, 16713569]; Dynll2 [HPRD, SPIKE; PMID 16189514, 16713569]; Elavl3 [HPRD, SPIKE; PMID 16189514, 16713569]; Elavl4 [HPRD, SPIKE; PMID 16189514, 16713569]; Ep300 [HINT, Lit-BM-17; PMID 18509338, 21988832, 24999758]; [this gene product] [HINT, HPRD, Lit-BM-17; PMID 23975937, 14534527, 21988832, 24999758]; Ezh2 [InnateDB, Lit-BM-17; PMID 24457600, 20211142]; Fam131c [HPRD, SPIKE; PMID 16189514, 17145710]; Fus [HINT, Lit-BM-17; PMID 23975937, 21988832, 24999758]; Gnpda1 [HPRD, SPIKE; PMID 16189514, 16713569]; Gpbp1l1 [HPRD, SPIKE; PMID 16189514, 17145710]; Gpbp1l2 [HPRD, SPIKE; PMID 16189514, 17145710]; Hbp1 [HPRD, SPIKE; PMID 16713569]; Herpud1 [HPRD, SPIKE; PMID 16189514, 16713569]; Hmga1 [HPRD, SPIKE; PMID 16189514, 16713569]; Hspa2 [HPRD, SPIKE; PMID 16713569]; Jun [BioGRID, HINT; PMID 14550555, 25609649]; Kcnmb1 [HPRD, SPIKE; PMID 16189514, 16713569]; Kel [HPRD, SPIKE; PMID 16189514, 16713569]; Khdrbs2 [HPRD, SPIKE; PMID 16189514, 16713569]; Krr1 [HPRD, SPIKE; PMID 16189514, 16713569]; LOC100361636 [HPRD, SPIKE; PMID 16189514, 17145710]; Mdfi [HPRD, SPIKE; PMID 16189514, 16713569]; Mns1 [HPRD, SPIKE; PMID 16189514, 17145710]
Binding partners, no direction known: Msc [HPRD, SPIKE; PMID 16189514, 16713569]; Mtmr9 [HPRD, SPIKE; PMID 16189514, 16713569]; Mvk [HPRD, SPIKE; PMID 16189514, 16713569]; Myoz2 [HPRD, SPIKE; PMID 16189514, 16713569]; Ndrg1 [HPRD, SPIKE; PMID 17220478, 17145710]; Ndufv1 [HPRD, SPIKE; PMID 16189514, 16713569]; Ninl [HPRD, SPIKE; PMID 16189514]; Nle1 [HPRD, SPIKE; PMID 16189514, 16713569]; Ntng2 [HPRD, SPIKE; PMID 16189514, 16713569]; Pcbp1 [HPRD, SPIKE; PMID 16713569]; Pdhx [HPRD, SPIKE; PMID 16189514, 16713569]; Prmt1 [HINT, Lit-BM-17; PMID 16879614, 18320585, 23455924]; Prtfdc1 [HPRD, SPIKE; PMID 16189514, 16713569]; Rad23a [HPRD, SPIKE; PMID 16189514, 16713569]; Ralyl [HPRD, SPIKE; PMID 16189514]; Rasl11b [HPRD, SPIKE; PMID 16189514, 16713569]; Rassf1 [Lit-BM-17, SPIKE; PMID 18347058]; Rbpms [HPRD, SPIKE; PMID 16189514, 16713569]; Rhoxf9 [HPRD, SPIKE; PMID 16189514]; Rhoxf9l1 [HPRD, SPIKE; PMID 16189514]; Rmnd5b [HPRD, SPIKE; PMID 16189514, 17145710]; Rnf183 [HPRD, SPIKE; PMID 16189514, 16713569]; Rpl31l1 [HPRD, SPIKE; PMID 16189514, 16713569]; Rpl31l15 [HPRD, SPIKE; PMID 16189514, 16713569]; Rpl31l2 [HPRD, SPIKE; PMID 16189514, 16713569]; Rps15a [HPRD, SPIKE; PMID 16189514, 16713569]; Rps15al2 [HPRD, SPIKE; PMID 16189514, 16713569]; Rps15al4 [HPRD, SPIKE; PMID 16189514, 16713569]; Slc1a1 [HPRD, SPIKE; PMID 16189514, 16713569]; Smad1 [HPRD, SPIKE; PMID 15231748, 16713569]
Binding partners, no direction known: Smad4 [HPRD, IntAct, SPIKE; PMID 16189514, 29892012, 31515488, 16713569]; Ssbp2 [HPRD, SPIKE; PMID 16189514, 16713569]; Strap [NetPath, SPIKE; PMID 17108118]; Suz12 [InnateDB, Lit-BM-17; PMID 24457600, 20211142]; Tpgs2 [HPRD, SPIKE; PMID 16189514, 17145710]; Trim37 [HPRD, SPIKE; PMID 16189514, 16713569]; Trpv5 [HPRD, SPIKE, TRIP; PMID 16189514, 16713569]; Tspan3 [HPRD, SPIKE; PMID 16189514, 16713569]; Usp7 [HPRD, SPIKE; PMID 16713569]; Vps72 [HPRD, SPIKE; PMID 16189514, 16713569]; Wbp4 [DOMINO, SPIKE; PMID 16055720]; Wdr37 [HPRD, SPIKE; PMID 16189514, 16713569]; Wwp1 [HPRD, SPIKE; PMID 16189514, 16713569]; Wwp2 [HPRD, SPIKE; PMID 16189514, 16713569]

Target: Ewsr1
Identifier: A0A140UHY3